A KEGG organism pathway
Organism: Weissella koreensis (Prokaryotes > Bacteria > Bacilli > Weissella)
Derived from the reference map by orthology, which does not show that the pathway is active here.

## Reactions
- Acetyl-CoA => Acetoacetyl-CoA. 2 Acetyl-CoA <=> CoA + Acetoacetyl-CoA (R00238, EC 2.3.1.9). Catalysed by acetyl-CoA C-acetyltransferase: WKK_06520.
- Glycine => L-Serine. 5,10-Methylenetetrahydrofolate + Glycine + H2O <=> Tetrahydrofolate + L-Serine (R00945, EC 2.1.2.1). Catalysed by glycine hydroxymethyltransferase: WKK_02910.
- Glycine => Ammonia. Glycine + Tetrahydrofolate + NAD+ <=> 5,10-Methylenetetrahydrofolate + Ammonia + CO2 + NADH + H+ (R01221, EC 1.4.1.27). Catalysed by dihydrolipoyl dehydrogenase: WKK_06350.
- L-Glutamate => L-Glutamine. ATP + L-Glutamate + Ammonia <=> ADP + Orthophosphate + L-Glutamine (R00253, EC 6.3.1.2). Catalysed by glutamine synthetase: WKK_04720.
- D-Glycerate => 2-Phospho-D-glycerate. D-Glycerate + ATP <=> 2-Phospho-D-glycerate + ADP (R08572, EC 2.7.1.165). Catalysed by glycerate 2-kinase: WKK_02040.

This pathway is Glyoxylate and dicarboxylate metabolism - Weissella koreensis.
KEGG pathway wko00630
Class: Metabolism > Carbohydrate metabolism
